EMBL GEMs Alloscardovia criceti DSM 17774: Folate Metabolism
Organism: Alloscardovia criceti DSM 17774
9 reactions and 5 genes.
The model file names no subsystems; reactions are grouped by the subsystem or pathway that their identifiers have in BiGG, VMH, KEGG or MetaCyc, so a group may be only a fragment of its pathway.

1. Formate-tetrahydrofolate ligase, EC 6.3.4.3
   ATP + Formate + 5,6,7,8-Tetrahydrofolate => 10-Formyltetrahydrofolate + ADP + Phosphate  (cytosol)
   Genes: WP_018142398.1

2. Methenyltetrahydrofolate cyclohydrolase, EC 3.5.4.9
   H2O + 5,10-Methenyltetrahydrofolate <=> 10-Formyltetrahydrofolate + H+  (cytosol)
   Genes: WP_018142398.1 or WP_083907420.1

3. Glycolaldehyde dehydrogenase, EC 1.2.1.21
   Glycolaldehyde + H2O + NAD+ => Glycolate + 2 H+ + NADH  (cytosol)

4. 2-amino-4-hydroxy-6-hydroxymethyldihydropteridine diphosphokinase
   ATP + 2 Amino 4 hydroxy 6 hydroxymethyl 7 8 dihydropteridine => AMP + H+ + 2 Amino 4 hydroxy 6 hydroxymethyl 7 8 dihydropteridine diphosphate  (cytosol)
   Genes: WP_018143219.1

5. Dihydropteroate synthase, EC 2.5.1.15
   4-Aminobenzoate + 2 Amino 4 hydroxy 6 hydroxymethyl 7 8 dihydropteridine diphosphate => Dihydropteroate + Diphosphate  (cytosol)
   Genes: WP_018143220.1

6. Methylenetetrahydrofolate dehydrogenase (NADP), EC 1.5.1.5
   5,10-Methylenetetrahydrofolate + NADP+ <=> 5,10-Methenyltetrahydrofolate + NADPH  (cytosol)
   Genes: WP_083907420.1

7. Methylenetetrahydrofolate dehydrogenase  NAD, EC 1.5.1.15
   5,10-Methylenetetrahydrofolate + NAD+ => 5,10-Methenyltetrahydrofolate + NADH  (cytosol)
   Genes: WP_083907420.1

8. Dihydrofolate reductase
   7,8-Dihydrofolate + NADP+ <=> NADPH + Folate  (cytosol)
   Genes: WP_018143233.1

9. Folate reductase, EC 1.5.1.3
   NADPH + Folate => 7,8-Dihydrofolate + NADP+  (cytosol)
   Genes: WP_018143233.1